Organism: Varanus komodoensis. Proteins placed by automatic annotation (unreviewed entries).

Member: glycerone-phosphate O-acyltransferase (EC 2.3.1.42). Genes: GNPAT (A0A8D2LTL3)
  dihydroxyacetone phosphate + hexadecanoyl-CoA = 1-hexadecanoylglycerone 3-phosphate + CoA [RHEA:40715]
  dihydroxyacetone phosphate + an acyl-CoA = a 1-acylglycerone 3-phosphate + CoA [RHEA:17657]

Pathway: glycerophospholipid metabolism (membrane lipid metabolism) in Varanus komodoensis.
